2-deoxy-D-ribose 1-phosphate degradation in Candidatus Rhodoluna planktonica

Class: Carbohydrate degradation. Proteins placed by automatic annotation (unreviewed entries).

Sub-pathway: D-glyceraldehyde 3-phosphate and acetaldehyde from 2-deoxy-alpha-D-ribose 1-phosphate
Step 2 of 2: deoxyribose-phosphate aldolase (EC 4.1.2.4). Genes: deoC (A4Z71_02835, A0A1D9DYQ4)
  2-deoxy-D-ribose 5-phosphate = D-glyceraldehyde 3-phosphate + acetaldehyde [RHEA:12821]
